Organism: Buttiauxella izardii. Proteins placed by automatic annotation (unreviewed entries).

Member: UDP-N-acetylglucosamine--undecaprenyl-phosphate N-acetylglucosaminephosphotransferase (EC 2.7.8.33). Genes: wecA (D6029_18395, A0A3A5JL67), wecA (D6029_07065, A0A3A5JV79), wecA (D6029_07000, A0A3A5JVV1)
  di-trans,octa-cis-undecaprenyl phosphate + UDP-N-acetyl-alpha-D-glucosamine = N-acetyl-alpha-D-glucosaminyl-di-trans,octa-cis-undecaprenyl diphosphate + UMP [RHEA:28090]

Pathway: LPS O-antigen biosynthesis (bacterial outer membrane biogenesis) in Buttiauxella izardii.
